Biotin biosynthesis II

Organism: Hordeum vulgare
Source: Plant Reactome R-HVU-1119610; GO: biotin biosynthetic process (GO:0009102)

Inferred computationally, by protein orthology, from the curated rice pathway; names of forms and residue numbers follow that pathway's proteins.

Parent pathway: Cofactor biosyntheses

Steps in order:

(1) 8-amino-7-oxononanoate synthase
Reaction: pimeloyl-CoA + L-Ala → 7-keto-8-aminopelargonate + CO2 + CoA-SH
Location: cytosol
Enzyme or catalyst: 8-amino-7-oxononanoate synthase, 8-amino-7-oxononanoate synthase activity (EC 2.3.1.47)
Where:
  L-Ala = L-alanine zwitterion
  7-keto-8-aminopelargonate = 8-amino-7-oxononanoic acid
  CoA-SH = coenzyme A(4-)
  8-amino-7-oxononanoate synthase = any of Homologues of Threonine aldolase, LOC123445320
  Homologues of Threonine aldolase = any of LOC123430695, LOC123427241, LOC123447432, LOC123449904
Next: step 2

(2) adenosylmethionine--8-amino-7-oxononanoate aminotransferase
Reaction: 7-keto-8-aminopelargonate + AdoMet → S-adenosyl-4-methylthio-2-oxobutanoate + 7,8-diaminopelargonate
Location: cytosol
Enzyme or catalyst: adenosylmethionine--8-amino-7-oxononanoate transaminase, S-adenosyl-L-methionine:8-amino-7-oxononanoate transaminase activity (EC 2.6.1.62)
Where:
  AdoMet = S-adenosyl-L-methionine zwitterion
  S-adenosyl-4-methylthio-2-oxobutanoate = S-adenosyl-4-methylthio-2-oxobutanoic acid
  7,8-diaminopelargonate = 7,8-diaminononanoic acid
  adenosylmethionine--8-amino-7-oxononanoate transaminase = any of LOC123413507, LOC123444782, LOC123452113, LOC123401312

(3) biotin synthase
Reaction: a sulfurated sulfur donor + a sulfur donor + dethiobiotin → an unsulfurated sulfur acceptor + 9-mercaptodethiobiotin
Location: cytosol
Enzyme or catalyst: LOC123410372, biotin synthase activity (EC 2.8.1.6)
Next: step 4

(4) biotin synthase
Reaction: 9-mercaptodethiobiotin → Btn
Location: cytosol
Enzyme or catalyst: LOC123410372, biotin synthase activity (EC 2.8.1.6)
Where:
  Btn = biotin

Members (10): LOC123401312, LOC123410372, LOC123413507, LOC123427241, LOC123430695, LOC123444782, LOC123445320, LOC123447432, LOC123449904, LOC123452113